Organism: Gossypium gossypioides. Proteins placed by automatic annotation (unreviewed entries).

Sub-pathway: L-phenylalanine from L-arogenate
Step 1 of 1: arogenate dehydratase (EC 4.2.1.91). Genes: Gogos_009621 (A0A7J9BIQ3)
  L-arogenate + H(+) = L-phenylalanine + CO2 + H2O [RHEA:12536]

Sub-pathway: phenylpyruvate from prephenate
Step 1 of 1: prephenate dehydratase (EC 4.2.1.51); arogenate dehydratase (EC 4.2.1.91). Genes: Gogos_013164 (A0A7J9BUS2), Gogos_005012 (A0A7J9CIQ4)
  prephenate + H(+) = 3-phenylpyruvate + CO2 + H2O [RHEA:21648]
  L-arogenate + H(+) = L-phenylalanine + CO2 + H2O [RHEA:12536]

Pathway: L-phenylalanine biosynthesis (amino-acid biosynthesis) in Gossypium gossypioides.
